IMP biosynthesis via salvage pathway in Botrytis hyacinthi

Class: Purine metabolism. Proteins placed by automatic annotation (unreviewed entries).

Other members. Genes: BHYA_0003g01270 (A0A4Z1H6R3)
